Peptidoglycan biosynthesis in Corynebacterium sanguinis
Subsystem of 570374.3 (emmamglass/ProbioticsAndWomensHealth), a genome-scale metabolic model of Corynebacterium sanguinis. It holds 6 reactions and 11 genes.
The model file names no subsystems; reactions are grouped by the subsystem or pathway that their identifiers have in BiGG, VMH, KEGG or MetaCyc, so a group may be only a fragment of its pathway.
Identifiers like salm:D0Y50_18390 are KEGG genes, often of other species, which seem to stand in for this genome's matching genes.

reaction | equation | compartment | EC | gene rule | PMID
rxn03901_c: Undecaprenyl-diphosphate phosphohydrolase | Bactoprenyl diphosphate + H2O => Undecaprenylphosphate + Phosphate + 2 H+ | cytosol | 3.6.1.27 | salm:D0Y50_18390 or csan:E3227_09295 | -
rxn03903_c: Udpmurac(Oyl-L-Ala-D-Gamma-Glu-L-Lys-D-Ala-D-Ala):Undecaprenyl-Phosphate Phospho-N-Acetylmuramoyl-Pentapeptide-Transferase | UDPMurAc(oyl-L-Ala-D-gamma-Glu-L-Lys-D-Ala-D-Ala) + Undecaprenylphosphate <=> MurAc(oyl-L-Ala-D-gamma-Glu-L-Lys-D-Ala-D-Ala)-diphospho- undecaprenol + UMP | cytosol | 2.7.8.13 | csan:E3227_07565 | -
rxn03904_c: Udp-N-Acetylmuramoyl-L-Alanyl-Gamma-D-Glutamyl-Meso-2,6-Diaminopimeloyl-D-Alanyl-D-Alanine:Undecaprenyl-Phosphate Phospho-N-Acetylmuramoyl-Pentapeptide-Transferase | Undecaprenylphosphate + UDP-N-acetylmuramoyl-L-alanyl-D-glutamyl-6-carboxy-L-lysyl-D-alanyl- D-alanine <=> UMP + Undecaprenyl-diphospho-N-acetylmuramoyl-L-alanyl-D-glutamyl-meso-2-6-diaminopimeloyl-D-alanyl-D-alanine | cytosol | 2.7.8.13 | csan:E3227_07565 | -
rxn03408_c: Udp-N-Acetyl-D-Glucosamine:Undecaprenyl-Diphospho-N-Acetylmuramoyl-L-Alanyl-Gamma-D-Glutamyl-Meso-2,6-Diaminopimeloyl-D-Alanyl-D-Alanine 4-Beta-N-Acetylglucosaminlytransferase | Undecaprenyl-diphospho-N-acetylmuramoyl-L-alanyl-D-glutamyl-meso-2-6-diaminopimeloyl-D-alanyl-D-alanine + UDP-N-acetylglucosamine <=> Undecaprenyl-diphospho-N-acetylmuramoyl--N-acetylglucosamine-L-ala-D-glu-meso-2-6-diaminopimeloyl-D-ala-D-ala + UDP | cytosol | 2.4.1.227 | lxy:O159_16300 or csan:E3227_07580 or cxe:FOB82_05840 | -
rxn03933_c: Udp-N-Acetyl-D-Glucosamine:N-Acetyl-Alpha-D-Muramyl(Oyl-L-Ala-Gamma-D-Glu-L-Lys-D-Ala-D-Ala)-Diphosphoundecaprenol 4-Beta-N-Acetylglucosaminlytransferase | MurAc(oyl-L-Ala-D-gamma-Glu-L-Lys-D-Ala-D-Ala)-diphospho- undecaprenol + UDP-N-acetylglucosamine <=> Undecaprenyl-diphospho-N-acetylmuramoyl-(N-acetylglucosamine)-L-alanyl-gamma-D-glutamyl-L-lysyl-D-alanyl-D-alanine + UDP | cytosol | 2.4.1.227 | lxy:O159_16300 or csan:E3227_07580 or cxe:FOB82_05840 | -
rxn03140_c: Udp-N-Acetylmuramoyl-L-Alanyl-D-Glutamyl-L-Lysine:Alanyl-D-Alanine Ligase (Adp-Forming) | UDP-N-acetylmuramoyl-L-alanyl-D-glutamyl-L-lysine + ATP + Ala-Ala <=> UDP-N-acetylmuramoyl-L-alanyl-D-glutamyl-L-lysyl-D-alanyl-D-alanine + ADP + Phosphate + H+ | cytosol | 6.3.2.10 | csan:E3227_07560 or halk:CUU95_12670 or hmo:HM1_1592 or net:Neut_0907 or slac:SKTS_14590 | -